Pathway: Non-homologous end-joining - Bacillus atrophaeus
KEGG pathway bae03450
Organism: Bacillus atrophaeus (Prokaryotes > Bacteria > Bacilli > Bacillus)
The steps and any description are KEGG's general ones. This genome's genes are matched to them by orthology.
Class: Genetic Information Processing > Replication and repair

Nonhomologous end joining (NHEJ) eliminates DNA double-strand breaks (DSBs) by direct ligation. NHEJ involves binding of the KU heterodimer to double-stranded DNA ends, recruitment of DNA-PKcs (MRX complex in yeast), processing of ends, and recruitment of the DNA ligase IV (LIG4)-XRCC4 complex, which brings about ligation. A recent study shows that bacteria accomplish NHEJ using just two proteins (Ku and DNA ligase), whereas eukaryotes require many factors. NHEJ repairs DSBs at all stages of the cell cycle, bringing about the ligation of two DNA DSBs without the need for sequence homology, and so is error-prone.

Genes
  BATR1942_04435: ATP-dependent DNA ligase subunit [K10979]
  ligD (BATR1942_04430): ATP-dependent DNA ligase [K01971; EC 6.5.1.1]
